Thiomonas sp. Sup16B3

Carbohydrate-active enzymes of this genome, by CAZy family (locus or protein name [GenBank protein]).
Taxonomy ID: 2493109
Lineage: cellular organisms; Bacteria; Pseudomonadati; Pseudomonadota; Betaproteobacteria; Burkholderiales; Burkholderiales genera incertae sedis; Thiomonas; unclassified Thiomonas
Glycoside Hydrolases (GH) in 26 proteins; GlycosylTransferases (GT) in 45 proteins; Carbohydrate Esterases (CE) in 3 proteins; Carbohydrate-Binding Modules (CBM) in 5 proteins

GH3
  SUP16B3_30820 (NagZ) [VDY10415.1]
GH23
  SUP16B3_30538 [VDY10133.1]
  SUP16B3_20281 [VDY08412.1]
  SUP16B3_40292 [VDY10798.1]
  SUP16B3_40045 [VDY10551.1]
GH73
  SUP16B3_21036 [VDY09167.1]
GH77
  SUP16B3_20939 (MalQ) [VDY09070.1]
GH102
  SUP16B3_10631 [VDY07739.1]
GH103
  SUP16B3_20241 [VDY08372.1]
GH135
  SUP16B3_21144 [VDY09275.1]
GH166+CE21
  SUP16B3_20682 [VDY08813.1]
GH186
  SUP16B3_21323 (OpgD) [VDY09454.1]
  SUP16B3_21325 [VDY09456.1]
GHnc
  SUP16B3_30451 [VDY10046.1]
  SUP16B3_PC0048 [VDY11037.1]
  SUP16B3_10035 [VDY07143.1]
  SUP16B3_30205 [VDY09800.1]
  SUP16B3_PC0046 [VDY11035.1]
  SUP16B3_30207 (fragment) [VDY09802.1]
  SUP16B3_20814 [VDY08945.1]
  SUP16B3_21424 [VDY09555.1]
  SUP16B3_21359 (YceG) [VDY09490.1]
GT2
  SUP16B3_30106 (YfbF) [VDY09701.1]
  SUP16B3_21324 (OpgH) [VDY09455.1]
  SUP16B3_40220 (fragment) [VDY10726.1]
  SUP16B3_21032 [VDY09163.1]
  SUP16B3_10170 (fragment) [VDY07278.1]
  SUP16B3_30892 (WaaE) [VDY10487.1]
  SUP16B3_21390 [VDY09521.1]
  SUP16B3_40209 [VDY10715.1]
  SUP16B3_40216 [VDY10722.1]
  SUP16B3_10255 [VDY07363.1]
  SUP16B3_30891 [VDY10486.1]
  SUP16B3_40219 (fragment) [VDY10725.1]
  SUP16B3_10173 [VDY07281.1]
  SUP16B3_10171 [VDY07279.1]
  SUP16B3_21163 [VDY09294.1]
  SUP16B3_30887 [VDY10482.1]
GT4
  SUP16B3_20062 (GtrA) [VDY08193.1]
  SUP16B3_10176 [VDY07284.1]
  SUP16B3_30888 [VDY10483.1]
  SUP16B3_21395 [VDY09526.1]
  SUP16B3_21393 [VDY09524.1]
  SUP16B3_20677 [VDY08808.1]
  SUP16B3_30589 [VDY10184.1]
GT5
  SUP16B3_20934 (GlgA) [VDY09065.1]
GT9
  SUP16B3_20609 (RfaC) [VDY08740.1]
  SUP16B3_20652 [VDY08783.1]
  SUP16B3_20039 [VDY08170.1]
GT19
  SUP16B3_30564 (LpxB) [VDY10159.1]
GT28
  SUP16B3_10124 (MurG) [VDY07232.1]
  SUP16B3_20152 [VDY08283.1]
GT30
  SUP16B3_20610 (WaaA) [VDY08741.1]
GT35
  SUP16B3_20933 (GlgP) [VDY09064.1]
GT41
  SUP16B3_10201 [VDY07309.1]
  SUP16B3_10184 [VDY07292.1]
GT51
  SUP16B3_10518 (MrcA) [VDY07626.1]
  SUP16B3_20267 (MtgA) [VDY08398.1]
  SUP16B3_40106 (MrcA) [VDY10612.1]
GT83
  SUP16B3_21112 [VDY09243.1]
  SUP16B3_30103 [VDY09698.1]
GT84+GH189+GH94
  SUP16B3_10358 [VDY07466.1]
GT104
  SUP16B3_20947 [VDY09078.1]
GT119
  SUP16B3_10386 (MrdB) [VDY07494.1]
  SUP16B3_10125 (FtsW) [VDY07233.1]
GT121
  SUP16B3_30890 [VDY10485.1]
  SUP16B3_21392 [VDY09523.1]
CE4
  SUP16B3_30681 (PuuE) [VDY10276.1]
CE11
  SUP16B3_10118 (LpxC) [VDY07226.1]
CBM48+GH13
  SUP16B3_20938 (GlgB) [VDY09069.1]
  SUP16B3_20937 (GlgX) [VDY09068.1]
CBM50
  SUP16B3_10881 [VDY07989.1]
  SUP16B3_10452 [VDY07560.1]
  SUP16B3_10104 [VDY07212.1]